Biotin biosynthesis in Parahaliea aestuarii

Class: Cofactor biosynthesis. Proteins placed by automatic annotation (unreviewed entries).

Sub-pathway: 7,8-diaminononanoate from 8-amino-7-oxononanoate (SAM route)
Step 1 of 1: adenosylmethionine--8-amino-7-oxononanoate transaminase (EC 2.6.1.62). Genes: bioA (FVW59_11890, A0A5C8ZRD3)
  (8S)-8-amino-7-oxononanoate + S-adenosyl-L-methionine = S-adenosyl-4-methylsulfanyl-2-oxobutanoate + (7R,8S)-7,8-diammoniononanoate [RHEA:16861]

Sub-pathway: biotin from 7,8-diaminononanoate
Step 1 of 2: dethiobiotin synthase (EC 6.3.3.3). Genes: bioD (FVW59_07255, A0A5C8ZXD0)
  (7R,8S)-7,8-diammoniononanoate + CO2 + ATP = (4R,5S)-dethiobiotin + ADP + phosphate + 3 H(+) [RHEA:15805]
Step 2 of 2: biotin synthase (EC 2.8.1.6). Genes: bioB (FVW59_07270, A0A5C8ZZL2)
  (4R,5S)-dethiobiotin + (sulfur carrier)-SH + 2 reduced [2Fe-2S]-[ferredoxin] + 2 S-adenosyl-L-methionine = (sulfur carrier)-H + biotin + 2 5'-deoxyadenosine + 2 L-methionine + 2 oxidized [2Fe-2S]-[ferredoxin] [RHEA:22060]

Not placed at a step:
Member: malonyl-[acyl-carrier protein] O-methyltransferase (EC 2.1.1.197). Genes: bioC (FVW59_07260, A0A5C8ZY93)
  malonyl-[ACP] + S-adenosyl-L-methionine = malonyl-[ACP] methyl ester + S-adenosyl-L-homocysteine [RHEA:17105]
Member: 8-amino-7-oxononanoate synthase (EC 2.3.1.47). Genes: bioF (FVW59_07265, A0A5C8ZX92)
  6-carboxyhexanoyl-[ACP] + L-alanine + H(+) = (8S)-8-amino-7-oxononanoate + holo-[ACP] + CO2 [RHEA:42288]
